L-homocysteine biosynthesis in Winogradskyella aurantia

Class: Amino-acid biosynthesis. Proteins placed by automatic annotation (unreviewed entries).

Sub-pathway: L-homocysteine from S-adenosyl-L-homocysteine
Step 1 of 1: adenosylhomocysteinase (EC 3.13.2.1). Genes: ahcY (CA834_00465, A0A265UZ86)
  S-adenosyl-L-homocysteine + H2O = L-homocysteine + adenosine [RHEA:21708]
